L-lysine degradation X in Hypericibacter adhaerens
Subsystem of Hypericibacter-adhaerens (paromita98/RECONSTRUCTION-OF-GENOME-SCALE-METABOLIC-MODEL), a genome-scale metabolic model of Hypericibacter adhaerens. It holds 9 reactions and 40 genes.

1. L-lysine carboxy-lyase (cadaverine-forming) (rxn00322_c0), EC 4.1.1.18
   H+ + L-Lysine -> CO2 + Cadaverine  (cytosol)

2. 3-aminopropanal:NAD+ oxidoreductase (rxn00653_c0), EC 1.2.1.5
   2 H+ + NADH + beta-Alanine <-> H2O + NAD + 3-Aminopropanal  (cytosol)
   Genes: NZ_CP042582_1_1089426_1090826 or NZ_CP042582_1_1453657_1452206 or NZ_CP042582_1_1991479_1992948 or NZ_CP042582_1_2425901_2427379 or NZ_CP042582_1_2951513_2950020 or NZ_CP042582_1_2965602_2967047 or NZ_CP042582_1_3060313_3058838 or NZ_CP042582_1_3361473_3360076 or NZ_CP042582_1_4032050_4030602 or NZ_CP042582_1_4076537_4075089 or NZ_CP042582_1_5062101_5063570 or NZ_CP042582_1_5118402_5119871 or NZ_CP042582_1_5355824_5357293 or NZ_CP042582_1_714560_713142 or NZ_CP042582_1_716219_714801 or NZ_CP042582_1_722167_720719 or NZ_CP042582_1_957101_958552

3. putrescine:2-oxoglutarate aminotransferase (rxn00856_c0), EC 2.6.1.82
   Putrescine + 2-Oxoglutarate -> L-Glutamate + 4-Aminobutanal  (cytosol)
   Genes: NZ_CP042582_1_681315_682445

4. 5-Aminopentanoate:2-oxoglutarate aminotransferase (rxn01631_c0), EC 2.6.1.48
   2-Oxoglutarate + 5-Aminopentanoate <-> L-Glutamate + 5-Oxopentanoate  (cytosol)
   Genes: NZ_CP042582_1_4076895_4078169

5. glutarate-semialdehyde:NAD+ oxidoreductase (rxn01729_c0), EC 1.2.1.20
   H2O + NAD + 5-Oxopentanoate <-> 2 H+ + NADH + Glutarate  (cytosol)
   Genes: NZ_CP042582_1_1089426_1090826 or NZ_CP042582_1_1453657_1452206 or NZ_CP042582_1_1532185_1530797 or NZ_CP042582_1_1793949_1795343 or NZ_CP042582_1_1991446_1992924 or NZ_CP042582_1_2425856_2427349 or NZ_CP042582_1_2951546_2950020 or NZ_CP042582_1_2965782_2967065 or NZ_CP042582_1_3060313_3058838 or NZ_CP042582_1_3361461_3360064 or NZ_CP042582_1_4032014_4030614 or NZ_CP042582_1_4076552_4075080 or NZ_CP042582_1_4664108_4662582 or NZ_CP042582_1_5062143_5063585 or NZ_CP042582_1_5118414_5119880 or NZ_CP042582_1_5321976_5320555 or NZ_CP042582_1_5355824_5357293 or NZ_CP042582_1_714560_713142 or NZ_CP042582_1_716219_714801 or NZ_CP042582_1_722218_720725 or NZ_CP042582_1_957143_958567

6. 4-aminobutanal:NAD+ 1-oxidoreductase (rxn01851_c0), EC 1.2.1.3, 1.1.1.70
   H2O + NAD + 4-Aminobutanal -> 2 H+ + NADH + GABA  (cytosol)
   Genes: NZ_CP042582_1_1089426_1090826 or NZ_CP042582_1_1453657_1452206 or NZ_CP042582_1_1991488_1992942 or NZ_CP042582_1_2425901_2427379 or NZ_CP042582_1_2951513_2950020 or NZ_CP042582_1_2965602_2967047 or NZ_CP042582_1_3060313_3058838 or NZ_CP042582_1_3361467_3360052 or NZ_CP042582_1_4032050_4030602 or NZ_CP042582_1_4076537_4075089 or NZ_CP042582_1_5062143_5063585 or NZ_CP042582_1_5118402_5119871 or NZ_CP042582_1_5355824_5357293 or NZ_CP042582_1_714560_713142 or NZ_CP042582_1_716219_714801 or NZ_CP042582_1_722173_720722 or NZ_CP042582_1_957143_958567

7. rxn05118 (rxn05118_c0), EC 2.6.1.82
   4-Aminobutanal <-> H2O + 1-Pyrroline  (cytosol)
   Genes: NZ_CP042582_1_681315_682445

8. 1-pyrroline dehydrogenase (rxn13788_c0), EC 1.2.1.19, 1.5.1.35
   2 H2O + NAD + 1-Pyrroline -> 2 H+ + NADH + GABA  (cytosol)
   Genes: NZ_CP042582_1_1089414_1090823 or NZ_CP042582_1_1991488_1992942 or NZ_CP042582_1_2425901_2427379 or NZ_CP042582_1_2951513_2950020 or NZ_CP042582_1_2965782_2967065 or NZ_CP042582_1_3361461_3360064 or NZ_CP042582_1_4076537_4075089 or NZ_CP042582_1_5062143_5063585 or NZ_CP042582_1_5118414_5119880 or NZ_CP042582_1_5355824_5357293 or NZ_CP042582_1_722173_720722 or NZ_CP042582_1_957143_958567

9. succinyl-CoA:3-hydroxy-3-methylglutarate CoA-transferase (rxn01503_c0), EC 2.8.3.13
   Succinyl-CoA + Meglutol <-> Succinate + HMG-CoA  (cytosol)
   Genes: NZ_CP042582_1_3432994_3434151 or NZ_CP042582_1_619979_621190